# Photosynthesis > photorespiration > hydroxypyruvate reductase activities

Organism: Schrenkiella parvula
Source: MapMan bin assignment (PLAZA 5.0)

Photosynthesis > photorespiration > hydroxypyruvate reductase activities > peroxisomal hydroxypyruvate reductase (HPR1) (1):
- Sp5g23030

Photosynthesis > photorespiration > hydroxypyruvate reductase activities > non-peroxisomal hydroxypyruvate reductase (HPR) (3):
Sp1g11130, Sp5g35900, Sp1g11140

Identifier: 1.3.6
Parent bin: Photosynthesis > photorespiration
Child terms with annotated genes: Photosynthesis > photorespiration > hydroxypyruvate reductase activities > peroxisomal hydroxypyruvate reductase (HPR1) (1); Photosynthesis > photorespiration > hydroxypyruvate reductase activities > non-peroxisomal hydroxypyruvate reductase (HPR) (3)
